A KEGG organism pathway
Organism: Corynebacterium suranareeae (Prokaryotes > Bacteria > Actinomycetota > Corynebacterium)
The steps and any description are KEGG's general ones. This genome's genes are matched to them by orthology.

## Reactions
* 3-Hydroxyanthranilate => Cinnavalininate. 2 3-Hydroxyanthranilate + 4 Oxygen <=> Cinnavalininate + 2 Superoxide + 2 Hydrogen peroxide + 2 H+ (R02670, EC 1.11.1.6). Catalysed by catalase: katA (N24_0374), katE (N24_0479).
* Indole-3-acetaldehyde => Indole-3-acetate. Indole-3-acetaldehyde + NAD+ + H2O <=> Indole-3-acetate + NADH + H+ (R02678, EC 1.2.1.3). Catalysed by aldehyde dehydrogenase (NAD+): N24_2536, N24_0152, N24_0155, N24_0186, N24_0192, N24_0685.
* 2-Oxoadipate => Glutaryl-CoA. 2-Oxoadipate + CoA + NAD+ <=> Glutaryl-CoA + CO2 + NADH + H+ (R01933, EC 1.2.1.-). Catalysed by dihydrolipoyl dehydrogenase: lpd (N24_0499).
* Glutaryl-CoA => Crotonoyl-CoA. Glutaryl-CoA + Electron-transferring flavoprotein <=> Crotonoyl-CoA + Reduced electron-transferring flavoprotein + CO2 (R02488, EC 1.3.8.6). Catalysed by glutaryl-CoA dehydrogenase: N24_0414.
* Acetoacetyl-CoA => Acetyl-CoA. 2 Acetyl-CoA <=> CoA + Acetoacetyl-CoA (R00238, EC 2.3.1.9). Catalysed by acetyl-CoA C-acetyltransferase: N24_2463, N24_1292.
* 5-Hydroxyindoleacetaldehyde => 5-Hydroxyindoleacetate. 5-Hydroxyindoleacetaldehyde + NAD+ + H2O <=> 5-Hydroxyindoleacetate + H+ + NADH (R04903, EC 1.2.1.3). Catalysed by aldehyde dehydrogenase (NAD+): N24_2536, N24_0152, N24_0155, N24_0186, N24_0192, N24_0685.

This pathway is Tryptophan metabolism - Corynebacterium suranareeae.
KEGG pathway csur00380
Class: Metabolism > Amino acid metabolism
